Cytoskeleton organisation > plastid movement
Brassica oleracea, MapMan bin assignment (PLAZA 5.0)

Identifier: 20.5
Parent bin: Cytoskeleton organisation
Child terms with annotated genes: Cytoskeleton organisation > plastid movement > motility factor (CHUP) (1); Cytoskeleton organisation > plastid movement > accessory motility factor (KAC) (1); Cytoskeleton organisation > plastid movement > actin filament-bundling factor (THRUMIN) (1); Cytoskeleton organisation > plastid movement > actin stability factor (PMI1) (1); Cytoskeleton organisation > plastid movement > actin stability co-factor (PMIR) (3); Cytoskeleton organisation > plastid movement > actin filament reorganisation factor (JAC1) (1); Cytoskeleton organisation > plastid movement > WEB1-PMI2 actin filament reorganisation complex (3)

Cytoskeleton organisation > plastid movement > motility factor (CHUP) (1):
- BolC7t43987H

Cytoskeleton organisation > plastid movement > accessory motility factor (KAC) (1):
- BolC3t18317H

Cytoskeleton organisation > plastid movement > actin filament-bundling factor (THRUMIN) (1):
BolC9t54668H

Cytoskeleton organisation > plastid movement > actin stability factor (PMI1) (1):
BolC8t47774H

Cytoskeleton organisation > plastid movement > actin stability co-factor (PMIR) (3):
BolC2t07050H, BolC7t44718H, BolC9t58428H

Cytoskeleton organisation > plastid movement > actin filament reorganisation factor (JAC1) (1):
BolC6t39945H

Cytoskeleton organisation > plastid movement > WEB1-PMI2 actin filament reorganisation complex (3):
- BolC1t00509H
- BolC4t27142H
- BolC6t39105H
